Organism: Massilia forsythiae. Proteins placed by automatic annotation (unreviewed entries).

Sub-pathway: acetoacetate from (S)-3-hydroxy-3-methylglutaryl-CoA
Step 1 of 1: hydroxymethylglutaryl-CoA lyase (EC 4.1.3.4). Genes: HH212_08520 (A0A7Z2VVN3)
  (3S)-3-hydroxy-3-methylglutaryl-CoA = acetoacetate + acetyl-CoA [RHEA:24404]

Pathway: (S)-3-hydroxy-3-methylglutaryl-CoA degradation (metabolic intermediate metabolism) in Massilia forsythiae.
